Lysine metabolism in Pseudoruegeria marinistellae SF 16
Subsystem of EMBL GEMs Pseudoruegeria marinistellae SF 16, a genome-scale metabolic model of Pseudoruegeria marinistellae SF 16. It holds 16 reactions and 11 genes.
The model file names no subsystems; reactions are grouped by the subsystem or pathway that their identifiers have in BiGG, VMH, KEGG or MetaCyc, so a group may be only a fragment of its pathway.

1. Lysine oxygenase, EC 1.13.12.2
   L-Lysine + O2 => CO2 + H+ + H2O + 5-Aminopentanamide  (cytosol)

2. APENTAMAH, EC 3.5.1.30
   H2O + 5-Aminopentanamide => 5-Aminopentanoate + Ammonia  (cytosol)
   Genes: WP_068112792.1

3. 5-aminopentanoate:2-oxoglutarate aminotransferase, EC 2.6.1.48
   2-Oxoglutarate + 5-Aminopentanoate <=> L-Glutamate + 5-Oxopentanoate  (cytosol)
   Genes: WP_078059080.1

4. 2 aminoadipate transaminase, EC 2.6.1.39
   L-Glutamate + 2 Oxoadipate <=> 2-Oxoglutarate + L 2 Aminoadipate  (cytosol)

5. D Lysine2 oxoglutarate aminotransferase
   2-Oxoglutarate + D-Lysine <=> D-Glutamate + 6-Amino-2-oxohexanoate  (cytosol)

6. PPD2CSPp spontaneous cyclization reaction
   6-Amino-2-oxohexanoate <=> H2O + Delta1-Piperideine-2-carboxylate  (cytosol)

7. L PipecolateNADP 2 oxidoreductase, EC 1.5.1.21
   H+ + NADPH + Delta1-Piperideine-2-carboxylate => NADP+ + L-Pipecolate  (cytosol)

8. L Pipecolateoxygen 1 6 oxidoreductase, EC 1.5.3.7
   O2 + L-Pipecolate => H+ + Hydrogen peroxide + 2,3,4,5-Tetrahydropyridine-2-carboxylate  (cytosol)
   Genes: WP_068119561.1

9. AAPSAS, EC 1.2.1.31, 1.4.1.18
   H+ + H2O + 2,3,4,5-Tetrahydropyridine-2-carboxylate <=> L 2 Aminoadipate 6 semialdehyde  (cytosol)

10. L-aminoadipate-semialdehyde dehydrogenase (NADH), EC 1.2.1.31
   H2O + NAD+ + L 2 Aminoadipate 6 semialdehyde => 2 H+ + NADH + L 2 Aminoadipate  (cytosol)

11. Glutarate-semialdehyde:NAD+ oxidoreductase, EC 1.2.1.20
   H2O + NAD+ + 5-Oxopentanoate => 2 H+ + NADH + Glutarate  (cytosol)
   Genes: WP_068111317.1 or WP_068116001.1 or WP_068118238.1

12. Glutaryl-CoA synthetase, EC 6.2.1.6
   ATP + CoA + Glutarate => ADP + Phosphate + Glutaryl-CoA  (cytosol)
   Genes: WP_068114114.1 or WP_068116040.1

13. Glutaryl-CoA dehydrogenase (citosol), EC 1.3.99.7
   FAD + H+ + Glutaryl-CoA => Crotonoyl-CoA + CO2 + FADH2  (cytosol)
   Genes: WP_068118926.1

14. Lysine racemase, EC 5.1.1.9
   L-Lysine <=> D-Lysine  (cytosol)

15. 2 Oxoadipatelipoamde 2 oxidoreductase decarboxylating and acceptor succinylating, EC 1.2.4.2
   H+ + 2 Oxoadipate + Lipoamide => CO2 + S-Glutaryldihydrolipoamide  (cytosol)
   Genes: WP_068114106.1

16. Glutaryl CoAdihydrolipoamide S succinyltransferase, EC 2.3.1.61
   CoA + S-Glutaryldihydrolipoamide => Dihydrolipoamide + Glutaryl-CoA  (cytosol)
   Genes: WP_068114110.1